CTP biosynthesis via salvage pathway in Photinus pyralis

Class: Pyrimidine metabolism. Proteins placed by automatic annotation (unreviewed entries).

Sub-pathway: CTP from cytidine
Step 1 of 3: uridine/cytidine kinase (EC 2.7.1.48). Genes: PPYR_10145 (A0A1Y1L7I3), PPYR_03157 (A0A5N4A212)
  uridine + ATP = UMP + ADP + H(+) [RHEA:16825]
  cytidine + ATP = CMP + ADP + H(+) [RHEA:24674]
